# Propanoate metabolism - Bacillus tequilensis
KEGG pathway bteq00640
Organism: Bacillus tequilensis (Prokaryotes > Bacteria > Bacilli > Bacillus)
Derived from the reference map by orthology, which does not show that the pathway is active here.
Only part of this genome's gene assignments is listed here.
Class: Metabolism > Carbohydrate metabolism

Reactions:
- Propanoyl-CoA <=> Propenoyl-CoA. Electron-transferring flavoprotein + Propanoyl-CoA <=> Reduced electron-transferring flavoprotein + Propenoyl-CoA (R04432, EC 1.3.8.1). Catalysed by butyryl-CoA dehydrogenase: acdA (G4P54_19165).
- 3-Oxopropanoate => Acetyl-CoA. 3-Oxopropanoate + CoA + NAD+ <=> Acetyl-CoA + CO2 + NADH + H+ (R00705, EC 1.2.1.18, 1.2.1.27). Catalysed by malonate-semialdehyde dehydrogenase (acetylating) / methylmalonate-semialdehyde dehydrogenase: G4P54_20375.
- 3-Oxopropanoate => Acetyl-CoA. 3-Oxopropanoate + CoA + NADP+ <=> Acetyl-CoA + CO2 + NADPH + H+ (R00706, EC 1.2.1.18). Catalysed by malonate-semialdehyde dehydrogenase (acetylating) / methylmalonate-semialdehyde dehydrogenase: G4P54_20375.
- Propanoyl-CoA => (S)-Methylmalonyl-CoA. ATP + Propanoyl-CoA + HCO3- <=> ADP + Orthophosphate + (S)-Methylmalonyl-CoA (R01859, EC 6.4.1.3). Catalysed by propionyl-CoA carboxylase beta subunit: G4P54_12520.
- (S)-Methylmalonyl-CoA <=> (R)-Methylmalonyl-CoA. (R)-Methylmalonyl-CoA <=> (S)-Methylmalonyl-CoA (R02765, EC 5.1.99.1). Catalysed by methylmalonyl-CoA/ethylmalonyl-CoA epimerase: mce (G4P54_12525).
- Oxaloacetate + Propanoyl-CoA <=> 2-Methylcitrate. 2-Methylcitrate + CoA <=> Propanoyl-CoA + Oxaloacetate + H2O (R00931, EC 2.3.3.5). Catalysed by 2-methylcitrate synthase: citZ (G4P54_14845).
- 2-Methylcitrate => (Z)-But-2-ene-1,2,3-tricarboxylate. 2-Methylcitrate <=> (Z)-But-2-ene-1,2,3-tricarboxylate + H2O (R04424, EC 4.2.1.79). Catalysed by 2-methylcitrate dehydratase: G4P54_12630.
- (Z)-But-2-ene-1,2,3-tricarboxylate <=> (2S,3R)-3-Hydroxybutane-1,2,3-tricarboxylate. (2S,3R)-3-Hydroxybutane-1,2,3-tricarboxylate <=> (Z)-But-2-ene-1,2,3-tricarboxylate + H2O (R04425, EC 4.2.1.99). Catalysed by aconitate hydratase A / 2-methylisocitrate dehydratase: acnA (G4P54_10255).
- (2S,3R)-3-Hydroxybutane-1,2,3-tricarboxylate <=> Succinate. (2S,3R)-3-Hydroxybutane-1,2,3-tricarboxylate <=> Pyruvate + Succinate (R00409, EC 4.1.3.30). Catalysed by methylisocitrate lyase: prpB (G4P54_12625).
- Propanoyl-CoA <=> Propionyladenylate. Propionyladenylate + CoA <=> AMP + Propanoyl-CoA (R00926, EC 6.2.1.1). Catalysed by acetyl-CoA synthetase: G4P54_15060, acsA (G4P54_15125).
- Propionyladenylate <=> Propanoate. ATP + Propanoate <=> Diphosphate + Propionyladenylate (R01354, EC 6.2.1.1). Catalysed by acetyl-CoA synthetase: G4P54_15060, acsA.
- Propanoyl phosphate <=> Propanoyl-CoA. Propanoyl-CoA + Orthophosphate <=> Propanoyl phosphate + CoA (R00921, EC 2.3.1.8). Catalysed by phosphate acetyltransferase: pta (G4P54_19420).
- Thiamin diphosphate + 2-Oxobutanoate => 2-(alpha-Hydroxypropyl)thiamine diphosphate. 2-Oxobutanoate + Thiamin diphosphate <=> 2-(alpha-Hydroxypropyl)thiamine diphosphate + CO2 (R10996, EC 1.2.4.4). Catalysed by 2-oxoisovalerate dehydrogenase E1 component subunit alpha: bfmBAA (G4P54_12590); 2-oxoisovalerate dehydrogenase E1 component subunit beta: G4P54_12585.
- 2-(alpha-Hydroxypropyl)thiamine diphosphate + Enzyme N6-(lipoyl)lysine <=> Enzyme N6-(S-propyldihydrolipoyl)lysine + Thiamin diphosphate (R10997, EC 1.2.4.4). Catalysed by 2-oxoisovalerate dehydrogenase E1 component subunit alpha: bfmBAA; 2-oxoisovalerate dehydrogenase E1 component subunit beta: G4P54_12585.
- Enzyme N6-(S-propyldihydrolipoyl)lysine => Enzyme N6-(dihydrolipoyl)lysine + Propanoyl-CoA. Propanoyl-CoA + Enzyme N6-(dihydrolipoyl)lysine <=> CoA + Enzyme N6-(S-propyldihydrolipoyl)lysine (R10998, EC 2.3.1.168). Catalysed by 2-oxoisovalerate dehydrogenase E2 component (dihydrolipoyl transacylase): G4P54_12580.
- Enzyme N6-(dihydrolipoyl)lysine => Enzyme N6-(lipoyl)lysine. Enzyme N6-(dihydrolipoyl)lysine + NAD+ <=> Enzyme N6-(lipoyl)lysine + NADH + H+ (R07618, EC 1.8.1.4). Catalysed by dihydrolipoyl dehydrogenase: lpdA (G4P54_04240), lpdA (G4P54_07645), lpdA (G4P54_12595).
- Propanoate <=> Propanoyl phosphate. ATP + Propanoate <=> ADP + Propanoyl phosphate (R01353, EC 2.7.2.1). Catalysed by acetate kinase: G4P54_15015.
- beta-Alanine <=> 3-Oxopropanoate. beta-Alanine + 2-Oxoglutarate <=> 3-Oxopropanoate + L-Glutamate (R00908, EC 2.6.1.19). Catalysed by 4-aminobutyrate aminotransferase / (S)-3-amino-2-methylpropionate transaminase / 5-aminovalerate transaminase: gabT (G4P54_02140).
- Acetyl-CoA => Malonyl-CoA. ATP + Acetyl-CoA + HCO3- <=> ADP + Orthophosphate + Malonyl-CoA (R00742, EC 6.4.1.2). Catalysed by acetyl-CoA carboxylase, biotin carboxylase subunit: G4P54_10435, accC (G4P54_12745); acetyl-CoA carboxylase carboxyl transferase subunit alpha: accA (G4P54_14875); acetyl-CoA carboxylase carboxyl transferase subunit beta: accD (G4P54_14880); acetyl-CoA carboxylase biotin carboxyl carrier protein: G4P54_10430, accB (G4P54_12750).
- (S)-Methylmalonate semialdehyde => Propanoyl-CoA. (S)-Methylmalonate semialdehyde + CoA + NAD+ <=> Propanoyl-CoA + CO2 + NADH + H+ (R00935, EC 1.2.1.27). Catalysed by malonate-semialdehyde dehydrogenase (acetylating) / methylmalonate-semialdehyde dehydrogenase: G4P54_20375.
- Succinate <=> Succinyl-CoA. ATP + Succinate + CoA <=> ADP + Orthophosphate + Succinyl-CoA (R00405, EC 6.2.1.5). Catalysed by succinyl-CoA synthetase alpha subunit: sucD (G4P54_08405); succinyl-CoA synthetase beta subunit: sucC (G4P54_08400).
- 2-Hydroxybutanoic acid <=> 2-Oxobutanoate. 2-Hydroxybutanoic acid + NAD+ <=> 2-Oxobutanoate + NADH + H+ (R01000, EC 1.1.1.27). Catalysed by L-lactate dehydrogenase: G4P54_01735.
- Glycerone phosphate => Methylglyoxal. Glycerone phosphate <=> Methylglyoxal + Orthophosphate (R01016, EC 4.2.3.3). Catalysed by methylglyoxal synthase: mgsA (G4P54_11780).
- (S)-Lactaldehyde <=> Methylglyoxal. (S)-Lactaldehyde + NADP+ <=> Methylglyoxal + NADPH + H+ (R02260, EC 1.1.1.283). Catalysed by methylglyoxal/glyoxal reductase: G4P54_14800, pgoN (G4P54_17130).

Modules complete in this genome:
- Methylcitrate cycle (M00982)
